Organism: Salvia hispanica

Inferred computationally, by protein orthology, from the curated rice pathway; names of forms and residue numbers follow that pathway's proteins.

Steps in order:

Step 1. epsilon-ring hydroxylase
Reaction: epsilon-carotene + O2 + hydrogen donor -> epsilon,epsilon-carotene-3-diol + H2O + hydrogen acceptor
Location: cytosol
Enzyme or catalyst: g6048
Followed by: step 2

Step 2. epsilon-ring hydroxylase
Reaction: epsilon,epsilon-carotene-3-diol + O2 + hydrogen donor -> lactucaxanthin + H2O + hydrogen acceptor
Location: cytosol
Enzyme or catalyst: g6048

Participating genes (1): g6048

These steps make up the pathway: Lactucaxanthin biosynthesis
Plant Reactome R-SHI-1119492; GO: xanthophyll biosynthetic process (GO:0016123)

Parent pathway: Secondary metabolism